Organism: Cupriavidus agavae. Proteins placed by automatic annotation (unreviewed entries).

Sub-pathway: FAD from FMN
Step 1 of 1: FAD synthase (EC 2.7.7.2); riboflavin kinase (EC 2.7.1.26). Genes: EV147_0206 (A0A4Q7S6C8)
  FMN + ATP + H(+) = FAD + diphosphate [RHEA:17237]
  riboflavin + ATP = FMN + ADP + H(+) [RHEA:14357]

Pathway: FAD biosynthesis (cofactor biosynthesis) in Cupriavidus agavae.
